Adenosylcobalamin biosynthesis in Syntrophotalea acetylenivorans

Class: Cofactor biosynthesis. Proteins placed by automatic annotation (unreviewed entries).

Sub-pathway: cob(II)yrinate a,c-diamide from sirohydrochlorin (anaerobic route)
Step 6 of 10: cobalt-precorrin-5B (C(1))-methyltransferase (EC 2.1.1.195). Genes: cbiD (A7E78_06190, A0A1L3GNE2)
  Co-precorrin-5B + S-adenosyl-L-methionine = Co-precorrin-6A + S-adenosyl-L-homocysteine [RHEA:26285]
Step 10 of 10: cobyrinate a,c-diamide synthase (glutamine-hydrolyzing) (EC 6.3.5.11). Genes: cbiA (A7E78_06155, A0A1L3GNH6)
  cob(II)yrinate + 2 L-glutamine + 2 ATP + 2 H2O = cob(II)yrinate a,c diamide + 2 L-glutamate + 2 ADP + 2 phosphate + 2 H(+) [RHEA:26289]

Sub-pathway: adenosylcobalamin from cob(II)yrinate a,c-diamide
Step 2 of 7: corrinoid adenosyltransferase (EC 2.5.1.17). Genes: A7E78_06095 (A0A1L3GND6), A7E78_11875 (A0A1L3GT80)
  2 cob(II)yrinate a,c diamide + reduced [electron-transfer flavoprotein] + 2 ATP = 2 adenosylcob(III)yrinate a,c-diamide + 2 triphosphate + oxidized [electron-transfer flavoprotein] + 3 H(+) [RHEA:11528]
  2 cob(II)alamin + reduced [electron-transfer flavoprotein] + 2 ATP = 2 adenosylcob(III)alamin + 2 triphosphate + oxidized [electron-transfer flavoprotein] + 3 H(+) [RHEA:28671]
Step 2 of 7: corrinoid adenosyltransferase (EC 2.5.1.17). Genes: A7E78_06150 (A0A1L3GNJ2)
  2 cob(II)alamin + reduced [electron-transfer flavoprotein] + 2 ATP = 2 adenosylcob(III)alamin + 2 triphosphate + oxidized [electron-transfer flavoprotein] + 3 H(+) [RHEA:28671]
  2 cob(II)yrinate a,c diamide + reduced [electron-transfer flavoprotein] + 2 ATP = 2 adenosylcob(III)yrinate a,c-diamide + 2 triphosphate + oxidized [electron-transfer flavoprotein] + 3 H(+) [RHEA:11528]
Step 5 of 7: adenosylcobinamide-phosphate guanylyltransferase (EC 2.7.7.62); adenosylcobinamide kinase (EC 2.7.1.156). Genes: A7E78_06125 (A0A1L3GNJ3)
  adenosylcob(III)inamide phosphate + GTP + H(+) = adenosylcob(III)inamide-GDP + diphosphate [RHEA:22712]
  adenosylcob(III)inamide + ATP = adenosylcob(III)inamide phosphate + ADP + H(+) [RHEA:15769]
  adenosylcob(III)inamide + GTP = adenosylcob(III)inamide phosphate + GDP + H(+) [RHEA:15765]
Step 7 of 7: adenosylcobinamide-GDP ribazoletransferase (EC 2.7.8.26). Genes: cobS (A7E78_06135, A0A1L3GNE9)
  alpha-ribazole + adenosylcob(III)inamide-GDP = adenosylcob(III)alamin + GMP + H(+) [RHEA:16049]
  alpha-ribazole 5'-phosphate + adenosylcob(III)inamide-GDP = adenosylcob(III)alamin 5'-phosphate + GMP + H(+) [RHEA:23560]

Not placed at a step:
Member: threonine-phosphate decarboxylase (EC 4.1.1.81). Genes: cobQ (A7E78_06140, A0A1L3GP55)
  O-phospho-L-threonine + H(+) = (R)-1-aminopropan-2-yl phosphate + CO2 [RHEA:11492]
Other members. Genes: cobD (A7E78_06145, A0A1L3GNE5), A7E78_06195 (A0A1L3GNF9), A7E78_06160 (A0A1L3GNG6), A7E78_06215 (A0A1L3GNI9), A7E78_06210 (A0A1L3GNK1), A7E78_06185 (A0A1L3GNK3), A7E78_06200 (A0A1L3GP62), A7E78_10980 (A0A1L3GQU7)
